Protein export - Janthinobacterium svalbardensis
KEGG pathway jsv03060
Organism: Janthinobacterium svalbardensis (Prokaryotes > Bacteria > Betaproteobacteria > Janthinobacterium)
The steps and any description are KEGG's general ones. This genome's genes are matched to them by orthology.
Class: Genetic Information Processing > Folding, sorting and degradation

[Genes]
  CNX70_03340: preprotein translocase subunit SecY [K03076]
  CNX70_03005: preprotein translocase subunit SecE [K03073]
  CNX70_20875: preprotein translocase subunit SecG [K03075]
  secD (CNX70_27545): protein translocase subunit SecD [K03072]
  CNX70_27550: preprotein translocase subunit YajC [K03210]
  CNX70_27910: membrane protein insertase YidC [K03217]
  CNX70_05740: preprotein translocase subunit SecA [K03070; EC 7.4.2.8]
  CNX70_02665: protein-export chaperone SecB [K03071]
  CNX70_25575: signal recognition particle protein [K03106; EC 3.6.5.4]
  ffs (CNX70_09435): signal recognition particle sRNA small type [K01983]
  CNX70_05560: signal recognition particle-docking protein FtsY [K03110]
  CNX70_00550: twin-arginine translocase subunit TatA [K03116]
  tatB (CNX70_00545): twin-arginine translocase subunit TatB [K03117]
  tatC (CNX70_00540): twin-arginine translocase subunit TatC [K03118]
  lepB (CNX70_12180): signal peptidase I [K03100; EC 3.4.21.89]
  lepB (CNX70_20065): signal peptidase I [K03100; EC 3.4.21.89]
  CNX70_23635: signal peptidase II [K03101; EC 3.4.23.36]
